Ubiquinone biosynthesis in Caenorhabditis briggsae

Class: Cofactor biosynthesis. Proteins placed by automatic annotation (unreviewed entries).

Member: 2-methoxy-6-polyprenyl-1,4-benzoquinol methylase (EC 2.1.1.201). Genes: coq-5 (CBG12254, A8XF38)
  a 2-methoxy-6-(all-trans-polyprenyl)benzene-1,4-diol + S-adenosyl-L-methionine = a 5-methoxy-2-methyl-3-(all-trans-polyprenyl)benzene-1,4-diol + S-adenosyl-L-homocysteine + H(+) [RHEA:28286]
Member: 3-demethylubiquinol 3-O-methyltransferase (EC 2.1.1.64); polyprenyldihydroxybenzoate methyltransferase (EC 2.1.1.114). Genes: coq-3 (CBG21513, A8Y0A5)
  a 3-demethylubiquinol + S-adenosyl-L-methionine = a ubiquinol + S-adenosyl-L-homocysteine + H(+) [RHEA:44380]
  a 3-demethylubiquinone + S-adenosyl-L-methionine = a ubiquinone + S-adenosyl-L-homocysteine [RHEA:81215]
  a 3,4-dihydroxy-5-(all-trans-polyprenyl)benzoate + S-adenosyl-L-methionine = a 4-hydroxy-3-methoxy-5-(all-trans-polyprenyl)benzoate + S-adenosyl-L-homocysteine + H(+) [RHEA:44452]
Member: 4-hydroxybenzoate polyprenyltransferase (EC 2.5.1.39). Genes: coq-2 (CBG16481, A8XP57)
  an all-trans-polyprenyl diphosphate + 4-hydroxybenzoate = a 4-hydroxy-3-(all-trans-polyprenyl)benzoate + diphosphate [RHEA:44504]
  all-trans-decaprenyl diphosphate + 4-hydroxybenzoate = 4-hydroxy-3-(all-trans-decaprenyl)benzoate + diphosphate [RHEA:44564]
  all-trans-nonaprenyl diphosphate + 4-hydroxybenzoate = 4-hydroxy-3-(all-trans-nonaprenyl)benzoate + diphosphate [RHEA:17709]
Member: 3-demethoxyubiquinol 3-hydroxylase (EC 1.14.99.60). Genes: clk-1 (CBG21190, A8XZN1)
  a 5-methoxy-2-methyl-3-(all-trans-polyprenyl)benzene-1,4-diol + AH2 + O2 = a 3-demethylubiquinol + A + H2O [RHEA:50908]
Member: 4-hydroxy-3-polyprenylbenzoate 5-hydroxylase (EC 1.14.15.45); 2-methoxy-6-polyprenylphenol 4-hydroxylase (EC 1.14.15.46). Genes: coq-6 (CBG19254, A8XV72)
  a 4-hydroxy-3-(all-trans-polyprenyl)benzoate + 2 reduced [2Fe-2S]-[ferredoxin] + O2 + 2 H(+) = a 3,4-dihydroxy-5-(all-trans-polyprenyl)benzoate + 2 oxidized [2Fe-2S]-[ferredoxin] + H2O [RHEA:81195]
  a 2-methoxy-6-(all-trans-polyprenyl)phenol + 2 reduced [2Fe-2S]-[ferredoxin] + O2 + 2 H(+) = a 2-methoxy-6-(all-trans-polyprenyl)benzene-1,4-diol + 2 oxidized [2Fe-2S]-[ferredoxin] + H2O [RHEA:81183]
